Pathway: Pentose phosphate pathway - Myxococcus stipitatus
KEGG pathway msd00030
Organism: Myxococcus stipitatus (Prokaryotes > Bacteria > Myxococcota > Myxococcus)
Genes are placed on KEGG's reference pathway by orthology. The organism may not use every step.
Class: Metabolism > Carbohydrate metabolism

The pentose phosphate pathway is a process of glucose turnover that produces NADPH as reducing equivalents and pentoses as essential parts of nucleotides. There are two different phases in the pathway. One is irreversible oxidative phase in which glucose-6P is converted to ribulose-5P by oxidative decarboxylation, and NADPH is generated. The other is reversible non-oxidative phase in which phosphorylated sugars are interconverted to generate xylulose-5P, ribulose-5P, and ribose-5P. Phosphoribosyl pyrophosphate (PRPP) formed from ribose-5P is an activated compound used in the biosynthesis of histidine and purine/pyrimidine nucleotides. This pathway map also shows the Entner-Doudoroff pathway where 6-P-gluconate is dehydrated and then cleaved into pyruvate and glyceraldehyde-3P.

[Pentose phosphate pathway (Pentose phosphate cycle) (module M00004, complete in this genome)]
Step 1: beta-D-Glucose 6-phosphate => D-Glucono-1,5-lactone 6-phosphate. beta-D-Glucose 6-phosphate + NADP+ <=> D-Glucono-1,5-lactone 6-phosphate + NADPH + H+ (R02736, EC 1.1.1.363, 1.1.1.49). Catalysed by glucose-6-phosphate 1-dehydrogenase: MYSTI_01001. Alternatively: beta-D-Glucose 6-phosphate + NAD+ <=> D-Glucono-1,5-lactone 6-phosphate + NADH + H+ (R10907, EC 1.1.1.363). Catalysed by glucose-6-phosphate 1-dehydrogenase: MYSTI_01001.
Step 2: D-Glucono-1,5-lactone 6-phosphate => 6-Phospho-D-gluconate. D-Glucono-1,5-lactone 6-phosphate + H2O <=> 6-Phospho-D-gluconate (R02035, EC 3.1.1.31). Catalysed by 6-phosphogluconolactonase: MYSTI_01000.
Step 3: 6-Phospho-D-gluconate => D-Ribulose 5-phosphate. 6-Phospho-D-gluconate + NADP+ <=> D-Ribulose 5-phosphate + CO2 + NADPH + H+ (R01528, EC 1.1.1.44). Catalysed by 6-phosphogluconate dehydrogenase: MYSTI_00999. Alternatively: 6-Phospho-D-gluconate + NAD+ <=> D-Ribulose 5-phosphate + CO2 + NADH + H+ (R10221, EC 1.1.1.343). Catalysed by 6-phosphogluconate dehydrogenase: MYSTI_00999.
Step 4: D-Ribulose 5-phosphate <=> D-Xylulose 5-phosphate (R01529, EC 5.1.3.1). Catalysed by ribulose-phosphate 3-epimerase: MYSTI_06917.
Step 5: From the product of step 3: D-Ribulose 5-phosphate <=> D-Ribose 5-phosphate. D-Ribose 5-phosphate <=> D-Ribulose 5-phosphate (R01056, EC 5.3.1.6). Catalysed by ribose 5-phosphate isomerase A: MYSTI_06062; ribose 5-phosphate isomerase B: MYSTI_05225.
Step 6: D-Ribose 5-phosphate + D-Xylulose 5-phosphate <=> Sedoheptulose 7-phosphate + D-Glyceraldehyde 3-phosphate. Sedoheptulose 7-phosphate + D-Glyceraldehyde 3-phosphate <=> D-Ribose 5-phosphate + D-Xylulose 5-phosphate (R01641, EC 2.2.1.1). Catalysed by transketolase: MYSTI_01369, MYSTI_01370, MYSTI_08015, MYSTI_06833.
Step 7: Sedoheptulose 7-phosphate + D-Glyceraldehyde 3-phosphate <=> D-Erythrose 4-phosphate + D-Fructose 6-phosphate (R08575, EC 2.2.1.2). Catalysed by transaldolase: MYSTI_06832, MYSTI_06540.
Step 8: D-Erythrose 4-phosphate + D-Xylulose 5-phosphate <=> D-Fructose 6-phosphate + D-Glyceraldehyde 3-phosphate. D-Fructose 6-phosphate + D-Glyceraldehyde 3-phosphate <=> D-Erythrose 4-phosphate + D-Xylulose 5-phosphate (R01067, EC 2.2.1.1). Catalysed by transketolase: MYSTI_01369, MYSTI_01370, MYSTI_08015, MYSTI_06833.
Step 9: D-Fructose 6-phosphate <=> alpha-D-Glucose 6-phosphate. alpha-D-Glucose 6-phosphate <=> D-Fructose 6-phosphate (R13199, EC 5.3.1.9). Catalysed by glucose-6-phosphate isomerase: MYSTI_07499.
Step 10: alpha-D-Glucose 6-phosphate <=> beta-D-Glucose 6-phosphate (R02739, EC 5.3.1.9). Catalysed by glucose-6-phosphate isomerase: MYSTI_07499.

[Formaldehyde assimilation, ribulose monophosphate pathway (module M00345, partly present)]
Step 1: D-Ribulose 5-phosphate + Formaldehyde <=> D-arabino-Hex-3-ulose 6-phosphate. Reaction R05338. No gene is listed for this step.
Step 2: D-arabino-Hex-3-ulose 6-phosphate <=> D-Fructose 6-phosphate. Reaction R05339. No gene is listed for this step.
Step 3: D-Fructose 6-phosphate => D-Fructose 1,6-bisphosphate. ATP + D-Fructose 6-phosphate <=> ADP + D-Fructose 1,6-bisphosphate (R00756, EC 2.7.1.11). Catalysed by 6-phosphofructokinase 2: MYSTI_02761; ATP-dependent phosphofructokinase / diphosphate-dependent phosphofructokinase: MYSTI_03908, MYSTI_07001.
Step 4: D-Fructose 1,6-bisphosphate <=> D-Glyceraldehyde 3-phosphate. D-Fructose 1,6-bisphosphate <=> Glycerone phosphate + D-Glyceraldehyde 3-phosphate (R01068, EC 4.1.2.13). Catalysed by fructose-bisphosphate aldolase, class II: MYSTI_00036.

[Further reactions]
D-Ribose 5-phosphate <=> 5-Phospho-alpha-D-ribose 1-diphosphate. ATP + D-Ribose 5-phosphate <=> AMP + 5-Phospho-alpha-D-ribose 1-diphosphate (R01049, EC 2.7.6.1). Catalysed by ribose-phosphate pyrophosphokinase: MYSTI_05561, MYSTI_07749.
D-Glyceraldehyde 3-phosphate => 3-Phospho-D-glycerate. D-Glyceraldehyde 3-phosphate + NADP+ + H2O <=> 3-Phospho-D-glycerate + NADPH + H+ (R01058, EC 1.2.1.9). Catalysed by glyceraldehyde-3-phosphate dehydrogenase (NADP+): MYSTI_02557.
D-Fructose 6-phosphate <=> D-Fructose 1,6-bisphosphate. Diphosphate + D-Fructose 6-phosphate <=> Orthophosphate + D-Fructose 1,6-bisphosphate (R00764, EC 2.7.1.90). Catalysed by ATP-dependent phosphofructokinase / diphosphate-dependent phosphofructokinase: MYSTI_03908, MYSTI_07001.
alpha-D-Glucose 6-phosphate <=> beta-D-Fructose 6-phosphate (R02740, EC 5.3.1.9). Catalysed by glucose-6-phosphate isomerase: MYSTI_07499.
D-Gluconic acid => 6-Phospho-D-gluconate. ATP + D-Gluconic acid <=> ADP + 6-Phospho-D-gluconate (R01737, EC 2.7.1.12). Catalysed by gluconokinase: MYSTI_00621.
D-Gluconic acid => 2-Keto-D-gluconic acid. D-Gluconic acid + FAD <=> 2-Keto-D-gluconic acid + FADH2 (R01741, EC 1.1.99.3). Catalysed by gluconate 2-dehydrogenase gamma chain: MYSTI_01347.
D-Ribose <=> D-Ribose 5-phosphate. ATP + D-Ribose <=> ADP + D-Ribose 5-phosphate (R01051, EC 2.7.1.15). Catalysed by ribokinase: MYSTI_03696.
alpha-D-Ribose 1-phosphate <=> D-Ribose 5-phosphate (R01057, EC 5.4.2.2). Catalysed by phosphoglucomutase: MYSTI_05377; phosphomannomutase / phosphoglucomutase: MYSTI_07120.
beta-D-Glucose <=> D-Glucono-1,5-lactone. beta-D-Glucose + NAD+ <=> D-Glucono-1,5-lactone + NADH + H+ (R01520, EC 1.1.1.47). Catalysed by glucose 1-dehydrogenase: MYSTI_06266.
beta-D-Glucose <=> D-Glucono-1,5-lactone. beta-D-Glucose + NADP+ <=> D-Glucono-1,5-lactone + NADPH + H+ (R01521, EC 1.1.1.47). Catalysed by glucose 1-dehydrogenase: MYSTI_06266.
2-Deoxy-D-ribose 5-phosphate <=> D-Glyceraldehyde 3-phosphate. 2-Deoxy-D-ribose 5-phosphate <=> D-Glyceraldehyde 3-phosphate + Acetaldehyde (R01066, EC 4.1.2.4). Catalysed by deoxyribose-phosphate aldolase: MYSTI_06310.
Deoxyribose <=> 2-Deoxy-D-ribose 5-phosphate. 2-Deoxy-D-ribose 5-phosphate + ADP <=> Deoxyribose + ATP (R02750, EC 2.7.1.15). Catalysed by ribokinase: MYSTI_03696.

[Other genes on the map]
MYSTI_00045: glucose 1-dehydrogenase [K22969; EC 1.1.1.47]

[Compounds on the reference map, across all species]
Pyruvate; D-Glucose; D-Fructose 6-phosphate; D-Ribose 5-phosphate; D-Glyceraldehyde 3-phosphate; 5-Phospho-alpha-D-ribose 1-diphosphate; D-Ribose; 3-Phospho-D-glycerate; D-Glucono-1,5-lactone; D-Ribulose 5-phosphate; 2-Dehydro-3-deoxy-D-gluconate; beta-D-Glucose; D-Xylulose 5-phosphate; D-Gluconic acid; D-Glycerate; D-Erythrose 4-phosphate; 6-Phospho-D-gluconate; D-Fructose 1,6-bisphosphate; D-Glyceraldehyde; alpha-D-Ribose 1-phosphate; 2-Phospho-D-glycerate; alpha-D-Glucose 6-phosphate; 2-Deoxy-D-ribose 1-phosphate; 2-Deoxy-D-ribose 5-phosphate; D-Ribose 1,5-bisphosphate; beta-D-Glucose 6-phosphate; D-Ribulose 1,5-bisphosphate; 6-Phospho-2-dehydro-D-gluconate; D-Glucono-1,5-lactone 6-phosphate; Deoxyribose; Sedoheptulose; 2-Amino-2-deoxy-D-gluconate; 2-Dehydro-3-deoxy-6-phospho-D-gluconate; Sedoheptulose 7-phosphate; D-arabino-Hex-3-ulose 6-phosphate; 2-Keto-D-gluconic acid; D-Glucosaminate-6-phosphate

[Modules complete in this genome]
Pentose phosphate pathway (Pentose phosphate cycle) (M00004)
PRPP biosynthesis, ribose-5P => PRPP (M00005)
Pentose phosphate pathway, oxidative phase, glucose-6P => ribulose-5P (M00006)
Pentose phosphate pathway, non-oxidative phase, fructose-6P => ribose-5P (M00007)

[Related pathways]
Glycolysis / Gluconeogenesis; Pentose and glucuronate interconversions; Galactose metabolism; Purine metabolism; Pyrimidine metabolism; Histidine metabolism; Glyoxylate and dicarboxylate metabolism; Vitamin B6 metabolism
